Selenocompound metabolism - Allochromatium vinosum
KEGG pathway alv00450
Organism: Allochromatium vinosum (Prokaryotes > Bacteria > other Gammaproteobacteria > Allochromatium)
The steps and any description are KEGG's general ones. This genome's genes are matched to them by orthology.
Class: Metabolism > Metabolism of other amino acids

Reactions
  L-Selenocysteine => L-Alanine + Hydrogen selenide. L-Selenocysteine + Reduced acceptor <=> Hydrogen selenide + L-Alanine + Acceptor (R03599, EC 4.4.1.16). Catalysed by cysteine desulfurase / selenocysteine lyase: Alvin_1507.
  Hydrogen selenide => Selenophosphoric acid. ATP + Hydrogen selenide + H2O <=> AMP + Selenophosphoric acid + Orthophosphate (R03595, EC 2.7.9.3). Catalysed by selenide, water dikinase: Alvin_1389, Alvin_2450.
  L-Seryl-tRNA(Sec) + Selenophosphoric acid => L-Selenocysteinyl-tRNA(Sec). L-Seryl-tRNA(Sec) + Selenophosphoric acid <=> L-Selenocysteinyl-tRNA(Sec) + Orthophosphate (R08219, EC 2.9.1.1). Catalysed by L-seryl-tRNA(Ser) seleniumtransferase: Alvin_1391.
  Selenate => Adenylyl selenate. ATP + Selenate <=> Diphosphate + Adenylyl selenate (R04929, EC 2.7.7.4). Catalysed by sulfate adenylyltransferase subunit 1: Alvin_2449; sulfate adenylyltransferase subunit 2: Alvin_2448; sulfate adenylyltransferase: Alvin_1118.
  Selenohomocysteine => L-Selenomethionine. Selenohomocysteine + 5-Methyltetrahydropteroyltri-L-glutamate <=> L-Selenomethionine + Tetrahydropteroyltri-L-glutamate (R09365, EC 2.1.1.13, 2.1.1.14). Catalysed by 5-methyltetrahydrofolate--homocysteine methyltransferase: Alvin_1622; 5-methyltetrahydropteroyltriglutamate--homocysteine methyltransferase: Alvin_2262.
  L-Selenomethionine => Selenomethionyl-tRNA(Met). ATP + L-Selenomethionine + tRNA(Met) <=> AMP + Diphosphate + Selenomethionyl-tRNA(Met) (R04773, EC 6.1.1.10). Catalysed by methionyl-tRNA synthetase: Alvin_1201.
  Selenite => Hydrogen selenide. Hydrogen selenide + 3 NADP+ + 3 H2O <=> Selenite + 3 NADPH + 5 H+ (R03596, EC 1.8.1.9). Catalysed by thioredoxin reductase (NADPH): Alvin_2276.
  Methylselenic acid => Methaneselenol. 2 NADPH + 2 H+ + Methylselenic acid <=> 2 NADP+ + 2 H2O + Methaneselenol (R09372, EC 1.8.1.9). Catalysed by thioredoxin reductase (NADPH): Alvin_2276.
